One subsystem of EMBL GEMs Geodermatophilus africanus DSM 45422, a genome-scale metabolic model of Geodermatophilus africanus DSM 45422: 4 reactions and 1 gene.
The model file names no subsystems; reactions are grouped by the subsystem or pathway that their identifiers have in BiGG, VMH, KEGG or MetaCyc, so a group may be only a fragment of its pathway.

reaction | equation | compartment | EC | gene rule | PMID
DCPDPS | Farnesyl diphosphate + 7 Isopentenyl diphosphate → 7 Diphosphate + (E,E,E,E,E,E,E,Z,Z) Decaprenyl diphosphate | cytosol | - | - | -
UDPDPS2 | Isopentenyl diphosphate + (E,E,E,E,E,E,E,Z,Z) Decaprenyl diphosphate → Diphosphate + Undecaprenyl diphosphate | cytosol | - | WP_091160499.1 | -
Decaprenyl synthase | Farnesyl diphosphate + 7 Isopentenyl diphosphate → 7 Diphosphate + All trans Decaprenyl diphosphate | cytosol | 2.5.1.91 | - | -
Undecaprenyl-diphosphate synthase | Isopentenyl diphosphate + All trans Decaprenyl diphosphate → Diphosphate + Undecaprenyl diphosphate | cytosol | - | WP_091160499.1 | -

Subsystem: Polyprenyl Metabolism